A KEGG organism pathway
Organism: Brenneria rubrifaciens (Prokaryotes > Bacteria > Enterobacteria > Brenneria)
Genes are placed on KEGG's reference pathway by orthology. The organism may not use every step.

## Reactions
  Propenoyl-CoA <=> 3-Hydroxypropionyl-CoA. 3-Hydroxypropionyl-CoA <=> Propenoyl-CoA + H2O (R03045, EC 4.2.1.17). Catalysed by 3-hydroxyacyl-CoA dehydrogenase / enoyl-CoA hydratase / 3-hydroxybutyryl-CoA epimerase: fadJ (EH207_12035); 3-hydroxyacyl-CoA dehydrogenase / enoyl-CoA hydratase / 3-hydroxybutyryl-CoA epimerase / enoyl-CoA isomerase: fadB (EH207_15150).
  (Z)-But-2-ene-1,2,3-tricarboxylate <=> (2S,3R)-3-Hydroxybutane-1,2,3-tricarboxylate. (2S,3R)-3-Hydroxybutane-1,2,3-tricarboxylate <=> (Z)-But-2-ene-1,2,3-tricarboxylate + H2O (R04425, EC 4.2.1.99). Catalysed by aconitate hydratase 2 / 2-methylisocitrate dehydratase: acnB (EH207_13995); aconitate hydratase A / 2-methylisocitrate dehydratase: acnA (EH207_07965).
  Propanoyl-CoA <=> Propionyladenylate. Propionyladenylate + CoA <=> AMP + Propanoyl-CoA (R00926, EC 6.2.1.1). Catalysed by acetyl-CoA synthetase: acs (EH207_02890).
  Propionyladenylate <=> Propanoate. ATP + Propanoate <=> Diphosphate + Propionyladenylate (R01354, EC 6.2.1.1). Catalysed by acetyl-CoA synthetase: acs.
  Propanoyl phosphate <=> Propanoyl-CoA. Propanoyl-CoA + Orthophosphate <=> Propanoyl phosphate + CoA (R00921, EC 2.3.1.8). Catalysed by phosphate acetyltransferase: EH207_11860.
  2-Oxobutanoate <=> Propanoyl-CoA. 2-Oxobutanoate + CoA <=> Propanoyl-CoA + Formate (R06987, EC 2.3.1.54). Catalysed by formate C-acetyltransferase: pflB (EH207_10195).
  Enzyme N6-(dihydrolipoyl)lysine => Enzyme N6-(lipoyl)lysine. Enzyme N6-(dihydrolipoyl)lysine + NAD+ <=> Enzyme N6-(lipoyl)lysine + NADH + H+ (R07618, EC 1.8.1.4). Catalysed by dihydrolipoyl dehydrogenase: lpdA (EH207_03380), lpdA (EH207_14035).
  Propanoate <=> Propanoyl phosphate. ATP + Propanoate <=> ADP + Propanoyl phosphate (R01353, EC 2.7.2.1). Catalysed by acetate kinase: EH207_11855.
  Propenoyl-CoA => Propanoyl-CoA. Propanoyl-CoA + NADP+ <=> Propenoyl-CoA + NADPH + H+ (R00919, EC 1.3.1.-). Catalysed by acrylyl-CoA reductase (NADPH): EH207_00975.
  beta-Alanine <=> 3-Oxopropanoate. beta-Alanine + 2-Oxoglutarate <=> 3-Oxopropanoate + L-Glutamate (R00908, EC 2.6.1.19). Catalysed by 4-aminobutyrate aminotransferase: EH207_08295.
  Acetyl-CoA => Malonyl-CoA. ATP + Acetyl-CoA + HCO3- <=> ADP + Orthophosphate + Malonyl-CoA (R00742, EC 6.4.1.2). Catalysed by acetyl-CoA carboxylase, biotin carboxylase subunit: accC (EH207_00960); acetyl-CoA carboxylase carboxyl transferase subunit alpha: accA (EH207_03825); acetyl-CoA carboxylase carboxyl transferase subunit beta: accD (EH207_11945); acetyl-CoA carboxylase biotin carboxyl carrier protein: EH207_00965.
  Succinate <=> Succinyl-CoA. ATP + Succinate + CoA <=> ADP + Orthophosphate + Succinyl-CoA (R00405, EC 6.2.1.5). Catalysed by succinyl-CoA synthetase alpha subunit: sucD (EH207_05595); succinyl-CoA synthetase beta subunit: EH207_05590.
  Glycerone phosphate => Methylglyoxal. Glycerone phosphate <=> Methylglyoxal + Orthophosphate (R01016, EC 4.2.3.3). Catalysed by methylglyoxal synthase: EH207_07035.

This pathway is Propanoate metabolism - Brenneria rubrifaciens.
KEGG pathway brb00640
Class: Metabolism > Carbohydrate metabolism
